ADP-L-glycero-beta-D-manno-heptose biosynthesis in Vibrio quintilis

Class: Nucleotide-sugar biosynthesis. Proteins placed by automatic annotation (unreviewed entries).

Sub-pathway: ADP-L-glycero-beta-D-manno-heptose from D-glycero-beta-D-manno-heptose 7-phosphate
Step 1 of 4: D-glycero-beta-D-manno-heptose-7-phosphate kinase (EC 2.7.1.167); D-glycero-beta-D-manno-heptose 1-phosphate adenylyltransferase (EC 2.7.7.70). Genes: hldE (VQ7734_01875, A0A1M7YU43)
  D-glycero-beta-D-manno-heptose 7-phosphate + ATP = D-glycero-beta-D-manno-heptose 1,7-bisphosphate + ADP + H(+) [RHEA:27473]
  D-glycero-beta-D-manno-heptose 1-phosphate + ATP + H(+) = ADP-D-glycero-beta-D-manno-heptose + diphosphate [RHEA:27465]
Step 4 of 4: ADP-glyceromanno-heptose 6-epimerase (EC 5.1.3.20). Genes: hldD (VQ7734_03364, A0A1M7YYC9)
  ADP-D-glycero-beta-D-manno-heptose = ADP-L-glycero-beta-D-manno-heptose [RHEA:17577]
